Pathway: Neutrophil extracellular trap formation - Tachyglossus aculeatus (Australian echidna)
KEGG pathway tacu04613
Organism: Tachyglossus aculeatus (Australian echidna) (Eukaryotes > Animals > Mammals > Monotremata)
Derived from the reference map by orthology, which does not show that the pathway is active here.
Only part of this genome's gene assignments is listed here.
Class: Organismal Systems > Immune system

## Interactions and regulation (reference wiring, genes placed by orthology)
* Key: -> activation, -| inhibition, => induced expression, =| repressed expression, --- binding, -+- dissociation, ..> indirect effect, -/- lost interaction, ... state change.
* Hyaluronate -> 119946046 [SIGLEC9]
* 119946046 [SIGLEC9] -| the complex of CYBB + 119934637 [CYBA] + NCF1 + NCF2 + RAC1/RAC2 + NCF4 (indirect effect)
* the complex of CYBB + 119934637 [CYBA] + NCF1 + NCF2 + RAC1/RAC2 + NCF4 -> Hydrogen peroxide/Superoxide
* Hydrogen peroxide/Superoxide -> 119919604 [ELANE] (indirect effect)
* 119919604 [ELANE] ... 119919604 [ELANE]
* MAP3K7 -> MAP2K1/MAP2K2 (phosphorylation)
* MAP2K1/MAP2K2 -> MAPK3 (phosphorylation)
* MAPK3 -> the complex of CYBB + 119934637 [CYBA] + NCF1 + NCF2 + RAC1/RAC2 + NCF4 (indirect effect)
* RAF1 -> MAP2K1/MAP2K2 (phosphorylation)
* TLR7/TLR8 -> the complex of CYBB + 119934637 [CYBA] + NCF1 + NCF2 + RAC1/RAC2 + NCF4 (indirect effect)
* 12-O-Tetradecanoylphorbol 13-acetate -> PRKCA/PRKCB/PRKCG (indirect effect)
* PRKCA/PRKCB/PRKCG -> ATG7
* PRKCA/PRKCB/PRKCG -> the complex of CYBB + 119934637 [CYBA] + NCF1 + NCF2 + RAC1/RAC2 + NCF4 (indirect effect)
* 119936578 [IGH]/119950161 [IGH] --- FCRL6/119946877 [FCGR1A]; 119946875 [FCGR2A]
* SRC -> FCRL6/119946877 [FCGR1A]; 119946875 [FCGR2A]; ITGB2; ITGAL/ITGB2; CLEC7A; CR2; C5AR1
* C5AR1 -> Calcium cation (indirect effect)
* Calcium cation -> 119928439 [PADI4] (indirect effect)
* 119928439 [PADI4] ... 119928439 [PADI4]
* CR2 -> Calcium cation (indirect effect)
* VDAC1 group (VDAC1, VDAC2, VDAC3, SLC25A31, SLC25A5, SLC25A4, PPIF) -> Hydrogen peroxide/Superoxide (indirect effect)
* MPO ... MPO
* beta-D-Glucan -> ITGB2; ITGAL/ITGB2
* beta-D-Glucan -> CLEC7A
* Mannan -> ITGB2; ITGAL/ITGB2
* Formylmethionyl-leucyl-phenylalanine methyl ester -> 119945678 [FPRL]
* 119945678 [FPRL] -> PLCB2 group (PLCB2, PLCB1, PLCB4, PLCB3, PLCG1, PLCG2); PIK3CB group (PIK3CB, PIK3CD, PIK3CA, PIK3R1, PIK3R2, 119939968 [PIK3R1_2_3]) (indirect effect)
* PLCB2 group -> Diacylglycerol; D-myo-Inositol 1,4,5-trisphosphate
* Diacylglycerol -> PRKCA/PRKCB/PRKCG
* PIK3CB group -> Phosphatidylinositol-3,4,5-trisphosphate
* Phosphatidylinositol-3,4,5-trisphosphate -> AKT1/AKT3/AKT2; NFKB1/RELA/119941757 [RELA]
* AKT1/AKT3/AKT2 -> MTOR (indirect effect)
* MTOR -> ATG7 (indirect effect)
* C5 -> C5AR1
* Lipopolysaccharide -> TLR2; TLR4
* TLR4 -> MAPK13 group (MAPK13, MAPK14, MAPK11, MAPK12) (indirect effect)
* TLR2 -> MAPK3 (indirect effect)
* the complex of ITGA2B + ITGB3 --- FGB/FGG/119935669 [FGA]
* FGB/FGG/119935669 [FGA] --- ITGB2
* HMGB1 -> TLR2; TLR4
* VWF --- ITGB2
* SELP -> SELPLG
* HMGB1 -> AGER

## Genes
* PIK3CB (119925316): phosphatidylinositol-4,5-bisphosphate 3-kinase catalytic subunit alpha/beta/delta [K00922; EC 2.7.1.153]
* PIK3CD (119928657): phosphatidylinositol-4,5-bisphosphate 3-kinase catalytic subunit alpha/beta/delta [K00922; EC 2.7.1.153]
* PIK3CA (119950473): phosphatidylinositol-4,5-bisphosphate 3-kinase catalytic subunit alpha/beta/delta [K00922; EC 2.7.1.153]
* PLCG1 (119931346): phosphatidylinositol phospholipase C, gamma-1 [K01116; EC 3.1.4.11]
* 119919604: leukocyte elastase [K01327; EC 3.4.21.37]
* 119941451: caspase 1 [K01370; EC 3.4.22.36]
* NFKB1 (119947659): nuclear factor NF-kappa-B p105 subunit [K02580]
* 119939968: phosphoinositide-3-kinase regulatory subunit alpha/beta/delta [K02649]
* PIK3R1 (119944606): phosphoinositide-3-kinase regulatory subunit alpha/beta/delta [K02649]
* PIK3R2 (119950141): phosphoinositide-3-kinase regulatory subunit alpha/beta/delta [K02649]
* PRKCA (119937530): classical protein kinase C alpha type [K02677; EC 2.7.11.13]
* VWF (119946427): von Willebrand factor [K03900]
* 119935669: fibrinogen alpha chain [K03903]
* FGB (119935658): fibrinogen beta chain [K03904]
* FGG (119935690): fibrinogen gamma chain [K03905]
* C5 (119926547): complement component 5 [K03994]
* C5AR1 (119945707): C5a anaphylatoxin chemotactic receptor 1 [K04010]
* CR2 (119930494): complement component (3b/4b) receptor 1 [K04011]
* 119945678: formyl peptide receptor-like [K04173]
* RAF1 (119950321): RAF proto-oncogene serine/threonine-protein kinase [K04366; EC 2.7.11.1]
* MAP2K1 (119946061): mitogen-activated protein kinase kinase 1 [K04368; EC 2.7.12.2]
* MAP2K2 (119949207): mitogen-activated protein kinase kinase 2 [K04369; EC 2.7.12.2]
* MAPK3 (119942057): mitogen-activated protein kinase 1/3 [K04371; EC 2.7.11.24]
* RAC1 (119941935): Ras-related C3 botulinum toxin substrate 1 [K04392]
* MAP3K7 (119940601): mitogen-activated protein kinase kinase kinase 7 [K04427; EC 2.7.11.25]
* MAPK13 (119930896): p38 MAP kinase [K04441; EC 2.7.11.24]
* MAPK14 (119930897): p38 MAP kinase [K04441; EC 2.7.11.24]
* MAPK11 (119937134): p38 MAP kinase [K04441; EC 2.7.11.24]
* MAPK12 (119937152): p38 MAP kinase [K04441; EC 2.7.11.24]
* AKT1 (119920101): RAC serine/threonine-protein kinase [K04456; EC 2.7.11.1]
* AKT3 (119940742): RAC serine/threonine-protein kinase [K04456; EC 2.7.11.1]
* AKT2 (119945990): RAC serine/threonine-protein kinase [K04456; EC 2.7.11.1]
* 119941757: transcription factor p65 [K04735]
* RELA (119943910): transcription factor p65 [K04735]
* CLCN5 (119929754): chloride channel 3/4/5 [K05012]
* CLCN3 (119935584): chloride channel 3/4/5 [K05012]
* CLCN4 (119937503): chloride channel 3/4/5 [K05012]
* TLR7 (119937569): toll-like receptor 7 [K05404]
* ACTG1 (119923464): (RefSeq) actin, cytoplasmic 2 [K05692]
* ACTL8 (119928891): (RefSeq) actin-like protein 8 [K05692]
* ACTB (119941909): (RefSeq) actin, cytoplasmic 1 [K05692]
* 119946230: actin, cytoplasmic type 5 [K05692]
* SRC (119931526): tyrosine-protein kinase Src [K05704; EC 2.7.10.2]
* ITGAL (119942545): integrin alpha L [K05718]
* PLCB2 (119920804): phosphatidylinositol phospholipase C, beta [K05858; EC 3.1.4.11]
* PLCB1 (119932112): phosphatidylinositol phospholipase C, beta [K05858; EC 3.1.4.11]
* PLCB4 (119932274): phosphatidylinositol phospholipase C, beta [K05858; EC 3.1.4.11]
* PLCB3 (119943647): phosphatidylinositol phospholipase C, beta [K05858; EC 3.1.4.11]
* PLCG2 (119934772): phosphatidylinositol phospholipase C, gamma-2 [K05859; EC 3.1.4.11]
* VDAC1 (119950105): voltage-dependent anion channel protein 1 [K05862]
* SLC25A31 (119929865): solute carrier family 25 (mitochondrial adenine nucleotide translocator), member 4/5/6/31 [K05863]
* SLC25A5 (119929957): solute carrier family 25 (mitochondrial adenine nucleotide translocator), member 4/5/6/31 [K05863]
* SLC25A4 (119935731): solute carrier family 25 (mitochondrial adenine nucleotide translocator), member 4/5/6/31 [K05863]
* HDAC1 (119938257): histone deacetylase 1/2 [K06067; EC 3.5.1.98]
* HDAC2 (119945701): histone deacetylase 1/2 [K06067; EC 3.5.1.98]
* 119946881: low affinity immunoglobulin gamma Fc receptor III [K06463]
* ITGB2 (119930736): integrin beta 2 [K06464]
* 119946875: low affinity immunoglobulin gamma Fc receptor II-a [K06472]
* ITGA2B (119934438): integrin alpha 2B [K06476]
* ITGB3 (119935044): integrin beta 3 [K06493]
* SELP (119938484): selectin, platelet [K06496]
* 119946877: high affinity immunoglobulin gamma Fc receptor I [K06498]
* FCRL6 (119947344): high affinity immunoglobulin gamma Fc receptor I [K06498]
* SELPLG (119942611): selectin P ligand [K06544]
* 119946046: sialic acid binding Ig-like lectin 9 [K06740]
* 119936578: immunoglobulin gamma-1 heavy chain-like [K06856]
* 119950161: uncharacterized protein LOC119950161 [K06856]
* MTOR (119928157): serine/threonine-protein kinase mTOR [K07203; EC 2.7.11.1]
* RAC2 (119936808): Ras-related C3 botulinum toxin substrate 2 [K07860]
* 119934637: cytochrome b-245, alpha polypeptide [K08009]
* NCF2 (119938118): neutrophil cytosolic factor 2 [K08010]
* NCF1 (119939396): neutrophil cytosolic factor 1 [K08011]
* NCF4 (119937030): neutrophil cytosolic factor 4 [K08012]
* ATG7 (119950202): ubiquitin-like modifier-activating enzyme ATG7 [K08337]
* PPIF (119925842): peptidyl-prolyl isomerase F (cyclophilin D) [K09565; EC 5.2.1.8]
* AQP9 (119931615): aquaporin-9 [K09877]
* CLEC7A (119939458): C-type lectin domain family 7 member A [K10074]
* TLR2 (119935856): toll-like receptor 2 [K10159]
* TLR4 (119926752): toll-like receptor 4 [K10160]
* TLR8 (119937870): toll-like receptor 8 [K10170]
* MPO (119939428): myeloperoxidase [K10789; EC 1.11.2.2]
* HMGB1 (119941454): high mobility group protein B1 [K10802]
* 119946900: histone H2A type 1-like [K11251]
* 119946911: histone H2A type 1 [K11251]
* 119947036: histone H2A type 1-like [K11251]
* 119933988: histone H2B type 1-N-like [K11252]
* 119946925: histone H2B type 1-O [K11252]
* 119922005: histone H3.3A [K11253]
* 119928151: histone H3-like [K11253]
* 119946823: histone H3-like [K11253]
* 119946895: histone H3 [K11253]
* 119946897: histone H3 [K11253]
* 119946937: histone H3 [K11253]
* 119946893: histone H3-like [K11254]
* 119946932: histone H4 [K11254]
* HDAC3 (119949235): histone deacetylase 3 [K11404; EC 3.5.1.98]
* HDAC8 (119929596): histone deacetylase 8 [K11405; EC 3.5.1.98]
* HDAC4 (119930406): histone deacetylase 4/5 [K11406; EC 3.5.1.98]
* HDAC5 (119934726): histone deacetylase 4/5 [K11406; EC 3.5.1.98]
* HDAC6 (119929929): histone deacetylase 6 [K11407; EC 3.5.1.98]
* HDAC7 (119933052): histone deacetylase 7 [K11408; EC 3.5.1.98]
* HDAC9 (119947675): histone deacetylase 9 [K11409; EC 3.5.1.98]
* HDAC11 (119919979): histone deacetylase 11 [K11418; EC 3.5.1.98]
* 119936073: cathelicidin antimicrobial peptide-like [K13916]
* 119936128: cathelicidin-6-like [K13916]
* VDAC2 (119925910): voltage-dependent anion channel protein 2 [K15040]
* VDAC3 (119928273): voltage-dependent anion channel protein 3 [K15041]
* HDAC10 (119937210): histone deacetylase 10 [K18671; EC 3.5.1.98]
* PRKCB (119941816): classical protein kinase C beta type [K19662; EC 2.7.11.13]
* PRKCG (119933556): classical protein kinase C gamma type [K19663; EC 2.7.11.13]
* AGER (119946761): receptor for advanced glycosylation end products [K19722]
* CYBB (119940386): NADPH oxidase 2 [K21421; EC 1.-.-.-]
* 119928439: protein-arginine deiminase type-4-like [K24669; EC 3.5.3.15]
